Organism: Lachnoanaerobaculum gingivalis. Proteins placed by automatic annotation (unreviewed entries).

Sub-pathway: FMN from riboflavin (ATP route)
Step 1 of 1: riboflavin kinase (EC 2.7.1.26); FAD synthase (EC 2.7.7.2). Genes: EHV10_01055 (A0A3P3QZI9)
  riboflavin + ATP = FMN + ADP + H(+) [RHEA:14357]
  FMN + ATP + H(+) = FAD + diphosphate [RHEA:17237]

Pathway: FMN biosynthesis (cofactor biosynthesis) in Lachnoanaerobaculum gingivalis.
